L-cysteine biosynthesis VI (reverse transsulfuration) in Laminaria digitata
Subsystem of phaeogem Laminaria digitata MALE, a genome-scale metabolic model of Laminaria digitata. It holds 3 reactions and 20 genes.

- S-adenosyl-L-homocysteine + H2O -> S-ribosyl-L-homocysteine + adenine in the cytosol. S-Adenosyl-L-homocysteine homocysteinylribohydrolase, encoded by (L_digitata_M_contig2386_1_2) or (L_digitata_M_contig102215_2_1).
- L-cystathionine + H2O -> L-cysteine + 2-oxobutanoate + ammonium in the cytosol. cystathionine gamma-lyase, encoded by (L_digitata_M_contig56959_1_1) or (L_digitata_M_contig23643_2_1) or (L_digitata_M_contig135936_1_1) or (L_digitata_M_contig135573_1_1 and L_digitata_M_contig131806_1_1 and L_digitata_M_contig87372_2_1 and L_digitata_M_contig135936_1_1 and L_digitata_M_contig42525_1_1) or (L_digitata_M_contig133143_1_1) or (L_digitata_M_contig110361_1_1) or (L_digitata_M_contig90096_1_1) or (L_digitata_M_contig109433_1_1) or (L_digitata_M_contig123803_1_1).
- L-serine + acetyl-CoA -> O-acetyl-L-serine + CoA in the cytosol. serine O-acetyltransferase, encoded by (L_digitata_M_contig28531_2_1) or (L_digitata_M_contig38014_2_1) or (L_digitata_M_contig20213_1_1 and L_digitata_M_contig61074_1_1) or (L_digitata_M_contig2260_1_1) or (L_digitata_M_contig127448_1_1).